Graft-versus-host disease - Dipodomys ordii (Ord's kangaroo rat)
KEGG pathway dord05332
Organism: Dipodomys ordii (Ord's kangaroo rat) (Eukaryotes > Animals > Mammals > Rodents)
The steps and any description are KEGG's general ones. This genome's genes are matched to them by orthology.
Class: Human Diseases > Immune disease

[Interactions and regulation (reference wiring, genes placed by orthology)]
Faslg activates Fas.
105996874 [MHC1] group (105996874 [MHC1], 105996957 [MHC1], 105996958 [MHC1], 105996964 [MHC1], 105996972 [MHC1], 106001400 [MHC1], 106001802 [MHC1]) activates 106000422 [TRAV].
Cd80/Cd86 activates Cd28.
105999831 [MHC2] group (105999831 [MHC2], 105999834 [MHC2], 105999835 [MHC2], 105999836 [MHC2], 105999837 [MHC2], 105999872 [MHC2], 105999877 [MHC2], 105999881 [MHC2], 105999888 [MHC2], 105999890 [MHC2], 106001844 [MHC2], 106002959 [MHC2]) activates 106000422 [TRAV].

[Genes]
105992458: granzyme B-like [K01353; EC 3.4.21.79]
105992478: granzyme B-like [K01353; EC 3.4.21.79]
105992489: granzyme B-like [K01353; EC 3.4.21.79]
Tnf (105997009): tumor necrosis factor isoform X1 [K03156]
Il1a (105988223): interleukin-1 alpha [K04383]
Faslg (105985196): tumor necrosis factor ligand superfamily member 6 [K04389]
Fas (105986214): tumor necrosis factor receptor superfamily member 6 [K04390]
Il1b (105988300): interleukin-1 beta [K04519]
Ifng (105988764): interferon gamma [K04687]
Il6 (105991375): interleukin-6 [K05405]
Cd80 (105987998): T-lymphocyte activation antigen CD80 isoform X1 [K05412]
Cd86 (105988000): T-lymphocyte activation antigen CD86 isoform X1 [K05413]
Il2 (105989886): interleukin-2 [K05429]
Cd28 (105981051): T-cell-specific surface glycoprotein CD28 [K06470]
105996874: patr class I histocompatibility antigen, A-2 alpha chain-like [K06751]
105996957: HLA class I histocompatibility antigen, B-7 alpha chain-like isoform X1 [K06751]
105996958: LOW QUALITY PROTEIN: HLA class I histocompatibility antigen, B-27 alpha chain-like [K06751]
105996964: HLA class I histocompatibility antigen, A-11 alpha chain-like [K06751]
105996972: HLA class I histocompatibility antigen, B-46 alpha chain-like [K06751]
106001400: LOW QUALITY PROTEIN: class I histocompatibility antigen, Non-RT1.A alpha-1 chain-like [K06751]
106001802: H-2 class I histocompatibility antigen, Q9 alpha chain-like [K06751]
105999831: HLA class II histocompatibility antigen, DM alpha chain [K06752]
105999834: HLA class II histocompatibility antigen, DR beta 4 chain-like isoform X1 [K06752]
105999835: HLA class II histocompatibility antigen, DRB1-12 beta chain-like [K06752]
105999836: H-2 class II histocompatibility antigen, E-S beta chain-like isoform X1 [K06752]
105999837: HLA class II histocompatibility antigen, DRB1-10 beta chain-like [K06752]
105999872: HLA class II histocompatibility antigen, DR alpha chain [K06752]
105999877: HLA class II histocompatibility antigen, DP beta 1 chain isoform X1 [K06752]
105999881: HLA class II histocompatibility antigen, DP alpha 1 chain [K06752]
105999888: HLA class II histocompatibility antigen, DM beta chain [K06752]
105999890: HLA class II histocompatibility antigen, DO alpha chain [K06752]
106001844: H-2 class II histocompatibility antigen, E-S beta chain-like [K06752]
106002959: HLA class II histocompatibility antigen, DRB1-11 beta chain-like [K06752]
Prf1 (105986283): perforin-1 [K07818]
106000422: uncharacterized protein LOC106000422 [K10784]
